RNA polymerase - Archaeon GW2011_AR10
KEGG pathway agw03020
Organism: Archaeon GW2011_AR10 (Prokaryotes > Archaea > unclassified Archaea)
Genes are placed on KEGG's reference pathway by orthology. The organism may not use every step.
Class: Genetic Information Processing > Transcription

Genes:
- QT03_C0001G0839: DNA-directed RNA polymerase subunit B' [K03044; EC 2.7.7.6]
- QT03_C0001G0837: DNA-directed RNA polymerase subunit B [K03045; EC 2.7.7.6]
- QT03_C0001G0840: DNA-directed RNA polymerase subunit A' [K03041; EC 2.7.7.6]
- rpoA2 (QT03_C0001G0841): DNA-directed RNA polymerase subunit A' [K03042; EC 2.7.7.6]
- QT03_C0001G0885: DNA-directed RNA polymerase subunit D [K03047; EC 2.7.7.6]
- QT03_C0001G1274: DNA-directed RNA polymerase subunit L [K03056; EC 2.7.7.6]
- QT03_C0001G0904: DNA-directed RNA polymerase subunit E' [K03049; EC 2.7.7.6]
- QT03_C0001G0520: hypothetical protein [K03051; EC 2.7.7.6]
- rpoH (QT03_C0001G0836): DNA-directed RNA polymerase subunit H [K03053; EC 2.7.7.6]
- QT03_C0001G1183: DNA-directed RNA polymerase subunit K [K03055; EC 2.7.7.6]
- QT03_C0001G0890: DNA-directed RNA polymerase subunit N [K03058; EC 2.7.7.6]
- QT03_C0001G1361: hypothetical protein [K03059; EC 2.7.7.6]
